Purine metabolism in Amphibacillus jilinensis Y1
Subsystem of EMBL GEMs Amphibacillus jilinensis Y1, a genome-scale metabolic model of Amphibacillus jilinensis Y1. It holds 3 reactions and 2 genes.
The model file names no subsystems; reactions are grouped by the subsystem or pathway that their identifiers have in BiGG, VMH, KEGG or MetaCyc, so a group may be only a fragment of its pathway.

reaction | equation | compartment | EC | gene rule | PMID
Deoxyadenosine kinase | ATP + Deoxyadenosine -> ADP + DAMP + H+ | cytosol | 2.7.1.76 | WP_017471621.1 | -
Deoxyguanosine kinase | ATP + Deoxyguanosine -> ADP + DGMP + H+ | cytosol | 2.7.1.113, 2.7.1.145, 2.7.1.74 | WP_017471622.1 | -
Nucleoside diphosphate kinase  ATPIDP | ATP + IDP -> ADP + ITP | cytosol | 2.7.4.6 | - | -